Organism: Danio rerio

Ligands in cell-cell communication lists:
- npy (Pro-neuropeptide Y): listed by CellChatDB; NPY signalling; secreted signaling; KEGG: mmu04080
- pyya (Peptide YY-A): listed by CellChatDB; NPY signalling; secreted signaling; KEGG: mmu04080
- pyyb: listed by CellChatDB; NPY signalling; secreted signaling; KEGG: mmu04080

Receptor: npy2rl